Organism: Aspergillus eucalypticola CBS 122712. Proteins placed by automatic annotation (unreviewed entries).

Sub-pathway: L-valine from pyruvate
Step 1 of 4: acetolactate synthase (EC 2.2.1.6). Genes: BO83DRAFT_379722 (A0A317VE12)
  2 pyruvate + H(+) = (2S)-2-acetolactate + CO2 [RHEA:25249]
Step 2 of 4: ketol-acid reductoisomerase (NADP(+)) (EC 1.1.1.86); ketol-acid reductoisomerase [NAD(P)(+)] (EC 1.1.1.383). Genes: BO83DRAFT_377917 (A0A317VNP7)
  (2R)-2,3-dihydroxy-3-methylbutanoate + NADP(+) = (2S)-2-acetolactate + NADPH + H(+) [RHEA:22068]
  (2R,3R)-2,3-dihydroxy-3-methylpentanoate + NADP(+) = (S)-2-ethyl-2-hydroxy-3-oxobutanoate + NADPH + H(+) [RHEA:13493]
Step 3 of 4: dihydroxy-acid dehydratase (EC 4.2.1.9). Genes: BO83DRAFT_390290 (A0A317V8B9), BO83DRAFT_378040 (A0A317VLD2), BO83DRAFT_435794 (A0A317VWL3)
  (2R)-2,3-dihydroxy-3-methylbutanoate = 3-methyl-2-oxobutanoate + H2O [RHEA:24809]
  (2R,3R)-2,3-dihydroxy-3-methylpentanoate = (S)-3-methyl-2-oxopentanoate + H2O [RHEA:27694]

Not placed at a step:
Other members. Genes: BO83DRAFT_382742 (A0A317UN80)

Pathway: L-valine biosynthesis (amino-acid biosynthesis) in Aspergillus eucalypticola CBS 122712.
